Protein biosynthesis > organelle machinery > plastidial ribosome > plastidial ribosome-associated proteins
Saccharum spontaneum, MapMan bin assignment (PLAZA 5.0)

Identifier: 17.7.2.3
Parent bin: Protein biosynthesis > organelle machinery > plastidial ribosome
Child terms with annotated genes: Protein biosynthesis > organelle machinery > plastidial ribosome > plastidial ribosome-associated proteins > ribosome biogenesis factor (PAC) (4); Protein biosynthesis > organelle machinery > plastidial ribosome > plastidial ribosome-associated proteins > ribosome biogenesis factor (RsgA) (4); Protein biosynthesis > organelle machinery > plastidial ribosome > plastidial ribosome-associated proteins > ribosome biogenesis factor (CGL20) (3); Protein biosynthesis > organelle machinery > plastidial ribosome > plastidial ribosome-associated proteins > ribosome biogenesis factor (RBF1) (3); Protein biosynthesis > organelle machinery > plastidial ribosome > plastidial ribosome-associated proteins > ribosome biogenesis GTPase (RgbA) (4)

Protein biosynthesis > organelle machinery > plastidial ribosome > plastidial ribosome-associated proteins > ribosome biogenesis factor (PAC) (4):
- Sspon.07G0024080-1B
- Sspon.07G0024080-3D
- Sspon.07G0024080-2C
- Sspon.07G0024080-1T

Protein biosynthesis > organelle machinery > plastidial ribosome > plastidial ribosome-associated proteins > ribosome biogenesis factor (RsgA) (4):
Sspon.05G0026490-1B, Sspon.05G0026490-1P, Sspon.05G0026490-2C, Sspon.05G0026490-3D

Protein biosynthesis > organelle machinery > plastidial ribosome > plastidial ribosome-associated proteins > ribosome biogenesis factor (CGL20) (3):
- Sspon.04G0024700-1B
- Sspon.04G0024700-2C
- Sspon.04G0024700-3D

Protein biosynthesis > organelle machinery > plastidial ribosome > plastidial ribosome-associated proteins > ribosome biogenesis factor (RBF1) (3):
- Sspon.08G0015950-1A
- Sspon.08G0015950-2B
- Sspon.08G0015950-3D

Protein biosynthesis > organelle machinery > plastidial ribosome > plastidial ribosome-associated proteins > ribosome biogenesis GTPase (RgbA) (4):
Sspon.07G0000020-1A Sspon.07G0000020-1P Sspon.07G0000020-2C Sspon.07G0000020-3D
